Organism: Roseobacter cerasinus. Proteins placed by automatic annotation (unreviewed entries).

Sub-pathway: pyridoxine 5'-phosphate from D-erythrose 4-phosphate
Step 4 of 5: 4-hydroxythreonine-4-phosphate dehydrogenase (EC 1.1.1.262). Genes: pdxA_1 (So717_35070, A0A640VVX6)
  4-(phosphooxy)-L-threonine + NAD(+) = 3-amino-2-oxopropyl phosphate + CO2 + NADH [RHEA:32275]
Step 5 of 5: pyridoxine 5'-phosphate synthase (EC 2.6.99.2). Genes: pdxJ (So717_27430, A0A640VUA8)
  3-amino-2-oxopropyl phosphate + 1-deoxy-D-xylulose 5-phosphate = pyridoxine 5'-phosphate + phosphate + 2 H2O + H(+) [RHEA:15265]

Pathway: pyridoxine 5'-phosphate biosynthesis (cofactor biosynthesis) in Roseobacter cerasinus.
